Pathway: Valine, leucine and isoleucine degradation - Blastomonas sp. RAC04
KEGG pathway blas00280
Organism: Blastomonas sp. RAC04 (Prokaryotes > Bacteria > Alphaproteobacteria > Blastomonas)
Projected from a reference pathway through KEGG orthologs, so not all of it need apply to this organism.
Class: Metabolism > Amino acid metabolism

[Propanoyl-CoA metabolism, propanoyl-CoA => succinyl-CoA (module M00741, complete in this genome)]
1) Propanoyl-CoA => (S)-Methylmalonyl-CoA. ATP + Propanoyl-CoA + HCO3- <=> ADP + Orthophosphate + (S)-Methylmalonyl-CoA (R01859, EC 6.4.1.3). Catalysed by propionyl-CoA carboxylase alpha subunit: BSY18_1011; propionyl-CoA carboxylase beta subunit: BSY18_1005.
2) (S)-Methylmalonyl-CoA <=> (R)-Methylmalonyl-CoA. (R)-Methylmalonyl-CoA <=> (S)-Methylmalonyl-CoA (R02765, EC 5.1.99.1). Catalysed by methylmalonyl-CoA/ethylmalonyl-CoA epimerase: mce (BSY18_1006), BSY18_2487.
3) (R)-Methylmalonyl-CoA <=> Succinyl-CoA (R00833, EC 5.4.99.2). Catalysed by methylmalonyl-CoA mutase: BSY18_1008.

[Leucine degradation, leucine => acetoacetate + acetyl-CoA (module M00036, partly present)]
1) L-Leucine <=> 4-Methyl-2-oxopentanoate. L-Leucine + 2-Oxoglutarate <=> 4-Methyl-2-oxopentanoate + L-Glutamate (R01090, EC 2.6.1.42). Catalysed by branched-chain amino acid aminotransferase: ilvE (BSY18_163).
2) 4-Methyl-2-oxopentanoate + Enzyme N6-(lipoyl)lysine => [Dihydrolipoyllysine-residue (2-methylpropanoyl)transferase] S-(3-methylbutanoyl)dihydrolipoyllysine. 4-Methyl-2-oxopentanoate + Thiamin diphosphate <=> 3-Methyl-1-hydroxybutyl-ThPP + CO2 (R07601, EC 1.2.4.4). Catalysed by 2-oxoisovalerate dehydrogenase E1 component subunit alpha: BSY18_845; 2-oxoisovalerate dehydrogenase E1 component subunit beta: BSY18_846. Then: 3-Methyl-1-hydroxybutyl-ThPP + Enzyme N6-(lipoyl)lysine <=> [Dihydrolipoyllysine-residue (2-methylpropanoyl)transferase] S-(3-methylbutanoyl)dihydrolipoyllysine + Thiamin diphosphate (R07602, EC 1.2.4.4). Catalysed by 2-oxoisovalerate dehydrogenase E1 component subunit alpha: BSY18_845; 2-oxoisovalerate dehydrogenase E1 component subunit beta: BSY18_846.
3) [Dihydrolipoyllysine-residue (2-methylpropanoyl)transferase] S-(3-methylbutanoyl)dihydrolipoyllysine => 3-Methylbutanoyl-CoA + Enzyme N6-(dihydrolipoyl)lysine. 3-Methylbutanoyl-CoA + Enzyme N6-(dihydrolipoyl)lysine <=> CoA + [Dihydrolipoyllysine-residue (2-methylpropanoyl)transferase] S-(3-methylbutanoyl)dihydrolipoyllysine (R04097, EC 2.3.1.168). Catalysed by 2-oxoisovalerate dehydrogenase E2 component (dihydrolipoyl transacylase): BSY18_847.
4) Enzyme N6-(dihydrolipoyl)lysine => Enzyme N6-(lipoyl)lysine. Enzyme N6-(dihydrolipoyl)lysine + NAD+ <=> Enzyme N6-(lipoyl)lysine + NADH + H+ (R07618, EC 1.8.1.4). Catalysed by dihydrolipoyl dehydrogenase: lpdA (BSY18_1023), BSY18_148, lpdA (BSY18_1632).
5) From the product of step 3: 3-Methylbutanoyl-CoA => 3-Methylcrotonyl-CoA. 3-Methylbutanoyl-CoA + FAD <=> 3-Methylcrotonyl-CoA + FADH2 (R04095, EC 1.3.8.4, 1.3.8.7). Catalysed by acyl-CoA dehydrogenase: BSY18_1114, BSY18_2474, BSY18_2484, BSY18_2651, BSY18_2862, BSY18_3414, BSY18_3549, BSY18_3600, BSY18_3864, BSY18_739; isovaleryl-CoA dehydrogenase: BSY18_1584.
6) 3-Methylcrotonyl-CoA => 3-Methylglutaconyl-CoA. ATP + 3-Methylcrotonyl-CoA + HCO3- <=> ADP + Orthophosphate + 3-Methylglutaconyl-CoA (R04138, EC 6.4.1.4). Catalysed by 3-methylcrotonyl-CoA carboxylase alpha subunit: BSY18_1581; 3-methylcrotonyl-CoA carboxylase beta subunit: BSY18_1583.
7) 3-Methylglutaconyl-CoA <=> (S)-3-Hydroxy-3-methylglutaryl-CoA. Reaction R02085. No gene is listed for this step.
8) (S)-3-Hydroxy-3-methylglutaryl-CoA => Acetoacetate. (S)-3-Hydroxy-3-methylglutaryl-CoA <=> Acetyl-CoA + Acetoacetate (R01360, EC 4.1.3.4). Catalysed by hydroxymethylglutaryl-CoA lyase: BSY18_2247, BSY18_3117.

[Further reactions]
- L-Leucine <=> 4-Methyl-2-oxopentanoate. L-Leucine + H2O + NAD+ <=> 4-Methyl-2-oxopentanoate + Ammonia + NADH + H+ (R01088, EC 1.4.1.9). Catalysed by leucine dehydrogenase: BSY18_22, BSY18_2937.
- 3-Methyl-2-oxobutanoic acid + Thiamin diphosphate => 2-Methyl-1-hydroxypropyl-ThPP. 3-Methyl-2-oxobutanoic acid + Thiamin diphosphate <=> 2-Methyl-1-hydroxypropyl-ThPP + CO2 (R07599, EC 1.2.4.4). Catalysed by 2-oxoisovalerate dehydrogenase E1 component subunit alpha: BSY18_845; 2-oxoisovalerate dehydrogenase E1 component subunit beta: BSY18_846.
- 2-Methyl-1-hydroxypropyl-ThPP + Enzyme N6-(lipoyl)lysine <=> [Dihydrolipoyllysine-residue (2-methylpropanoyl)transferase] S-(2-methylpropanoyl)dihydrolipoyllysine + Thiamin diphosphate (R07600, EC 1.2.4.4). Catalysed by 2-oxoisovalerate dehydrogenase E1 component subunit alpha: BSY18_845; 2-oxoisovalerate dehydrogenase E1 component subunit beta: BSY18_846.
- (S)-3-Methyl-2-oxopentanoic acid + Thiamin diphosphate => 2-Methyl-1-hydroxybutyl-ThPP. (S)-3-Methyl-2-oxopentanoic acid + Thiamin diphosphate <=> 2-Methyl-1-hydroxybutyl-ThPP + CO2 (R07603, EC 1.2.4.4). Catalysed by 2-oxoisovalerate dehydrogenase E1 component subunit alpha: BSY18_845; 2-oxoisovalerate dehydrogenase E1 component subunit beta: BSY18_846.
- Enzyme N6-(lipoyl)lysine + 2-Methyl-1-hydroxybutyl-ThPP => [Dihydrolipoyllysine-residue (2-methylpropanoyl)transferase] S-(2-methylbutanoyl)dihydrolipoyllysine + Thiamin diphosphate. 2-Methyl-1-hydroxybutyl-ThPP + Enzyme N6-(lipoyl)lysine <=> [Dihydrolipoyllysine-residue (2-methylpropanoyl)transferase] S-(2-methylbutanoyl)dihydrolipoyllysine + Thiamin diphosphate (R07604, EC 1.2.4.4). Catalysed by 2-oxoisovalerate dehydrogenase E1 component subunit alpha: BSY18_845; 2-oxoisovalerate dehydrogenase E1 component subunit beta: BSY18_846.
- [Dihydrolipoyllysine-residue (2-methylpropanoyl)transferase] S-(2-methylbutanoyl)dihydrolipoyllysine => (S)-2-Methylbutanoyl-CoA + Enzyme N6-(dihydrolipoyl)lysine. (S)-2-Methylbutanoyl-CoA + Enzyme N6-(dihydrolipoyl)lysine <=> CoA + [Dihydrolipoyllysine-residue (2-methylpropanoyl)transferase] S-(2-methylbutanoyl)dihydrolipoyllysine (R03174, EC 2.3.1.168). Catalysed by 2-oxoisovalerate dehydrogenase E2 component (dihydrolipoyl transacylase): BSY18_847.
- (S)-2-Methylbutanoyl-CoA => 2-Methylbut-2-enoyl-CoA. (S)-2-Methylbutanoyl-CoA + Acceptor <=> 2-Methylbut-2-enoyl-CoA + Reduced acceptor (R03172, EC 1.3.8.7). Catalysed by acyl-CoA dehydrogenase: BSY18_1114, BSY18_2474, BSY18_2484, BSY18_2651, BSY18_2862, BSY18_3414, BSY18_3549, BSY18_3600, BSY18_3864, BSY18_739.
- 2-Methylbut-2-enoyl-CoA => (2S,3S)-3-Hydroxy-2-methylbutanoyl-CoA. (2S,3S)-3-Hydroxy-2-methylbutanoyl-CoA <=> 2-Methylbut-2-enoyl-CoA + H2O (R04204, EC 4.2.1.17). Catalysed by enoyl-CoA hydratase: BSY18_1484; 3-hydroxyacyl-CoA dehydrogenase / enoyl-CoA hydratase / 3-hydroxybutyryl-CoA epimerase: BSY18_2427.
- (2S,3S)-3-Hydroxy-2-methylbutanoyl-CoA <=> 2-Methylacetoacetyl-CoA. (2S,3S)-3-Hydroxy-2-methylbutanoyl-CoA + NAD+ <=> 2-Methylacetoacetyl-CoA + NADH + H+ (R04203, EC 1.1.1.35). Catalysed by 3-hydroxyacyl-CoA dehydrogenase / enoyl-CoA hydratase / 3-hydroxybutyryl-CoA epimerase: BSY18_2427.
- 2-Methylacetoacetyl-CoA => Propanoyl-CoA + Acetyl-CoA. Propanoyl-CoA + Acetyl-CoA <=> CoA + 2-Methylacetoacetyl-CoA (R00927, EC 2.3.1.16). Catalysed by acetyl-CoA acyltransferase: BSY18_1521, BSY18_915.
- Acetyl-CoA <=> Acetoacetyl-CoA. 2 Acetyl-CoA <=> CoA + Acetoacetyl-CoA (R00238, EC 2.3.1.16, 2.3.1.9). Catalysed by acetyl-CoA C-acetyltransferase: BSY18_1521, BSY18_915, BSY18_1014, BSY18_1183, BSY18_1650, BSY18_2327, BSY18_2426, BSY18_3597, BSY18_820.
- [Dihydrolipoyllysine-residue (2-methylpropanoyl)transferase] S-(2-methylpropanoyl)dihydrolipoyllysine => 2-Methylpropanoyl-CoA + Enzyme N6-(dihydrolipoyl)lysine. 2-Methylpropanoyl-CoA + Enzyme N6-(dihydrolipoyl)lysine <=> CoA + [Dihydrolipoyllysine-residue (2-methylpropanoyl)transferase] S-(2-methylpropanoyl)dihydrolipoyllysine (R02662, EC 2.3.1.168). Catalysed by 2-oxoisovalerate dehydrogenase E2 component (dihydrolipoyl transacylase): BSY18_847.
- 2-Methylpropanoyl-CoA => 2-Methylprop-2-enoyl-CoA. 2-Methylpropanoyl-CoA + Acceptor <=> 2-Methylprop-2-enoyl-CoA + Reduced acceptor (R02661, EC 1.3.8.7). Catalysed by acyl-CoA dehydrogenase: BSY18_1114, BSY18_2474, BSY18_2484, BSY18_2651, BSY18_2862, BSY18_3414, BSY18_3549, BSY18_3600, BSY18_3864, BSY18_739.
- 2-Methylprop-2-enoyl-CoA => (S)-3-Hydroxyisobutyryl-CoA. 2-Methylprop-2-enoyl-CoA + H2O <=> (S)-3-Hydroxyisobutyryl-CoA (R04224, EC 4.2.1.17). Catalysed by enoyl-CoA hydratase: BSY18_1484; 3-hydroxyacyl-CoA dehydrogenase / enoyl-CoA hydratase / 3-hydroxybutyryl-CoA epimerase: BSY18_2427.
- (S)-3-Hydroxyisobutyrate <=> (S)-Methylmalonate semialdehyde. (S)-3-Hydroxyisobutyrate + NAD+ <=> (S)-Methylmalonate semialdehyde + NADH + H+ (R05066, EC 1.1.1.31). Catalysed by 3-hydroxyisobutyrate dehydrogenase: mmsB (BSY18_1636), BSY18_840.
- (S)-Methylmalonate semialdehyde => Methylmalonate. (S)-Methylmalonate semialdehyde + NAD+ + H2O <=> Methylmalonate + NADH + H+ (R03869, EC 1.2.1.3). Catalysed by aldehyde dehydrogenase (NAD+): BSY18_2500, BSY18_3661, BSY18_760, BSY18_798.
- Methylmalonate => (R)-Methylmalonyl-CoA. Methylmalonate + CoA + ATP <=> (R)-Methylmalonyl-CoA + AMP + Diphosphate (R03383, EC 6.2.1.-). Catalysed by malonyl-CoA/methylmalonyl-CoA synthetase: BSY18_1693.
- 3-Methylcrotonyl-CoA <=> 3-Hydroxyisovaleryl-CoA. 3-Hydroxyisovaleryl-CoA <=> 3-Methylcrotonyl-CoA + H2O (R04137, EC 4.2.1.17). Catalysed by enoyl-CoA hydratase: BSY18_1484; 3-hydroxyacyl-CoA dehydrogenase / enoyl-CoA hydratase / 3-hydroxybutyryl-CoA epimerase: BSY18_2427.
- Acetoacetate <=> Acetoacetyl-CoA. Succinyl-CoA + Acetoacetate <=> Succinate + Acetoacetyl-CoA (R00410, EC 2.8.3.5). Catalysed by 3-oxoacid CoA-transferase subunit A: BSY18_3, BSY18_3980; 3-oxoacid CoA-transferase subunit B: BSY18_3979, BSY18_6.
- L-Valine <=> 3-Methyl-2-oxobutanoic acid. L-Valine + 2-Oxoglutarate <=> 3-Methyl-2-oxobutanoic acid + L-Glutamate (R01214, EC 2.6.1.42). Catalysed by branched-chain amino acid aminotransferase: ilvE.
- L-Valine <=> 3-Methyl-2-oxobutanoic acid. L-Valine + H2O + NAD+ <=> 3-Methyl-2-oxobutanoic acid + Ammonia + NADH + H+ (R01434, EC 1.4.1.9). Catalysed by leucine dehydrogenase: BSY18_22, BSY18_2937.
- 2-Methyl-3-oxopropanoate => Propanoyl-CoA. 2-Methyl-3-oxopropanoate + CoA + NAD+ <=> Propanoyl-CoA + CO2 + NADH + H+ (R00922, EC 1.2.1.27). Catalysed by malonate-semialdehyde dehydrogenase (acetylating) / methylmalonate-semialdehyde dehydrogenase: mmsA (BSY18_1634), mmsA (BSY18_778).
- L-Isoleucine <=> (S)-3-Methyl-2-oxopentanoic acid. L-Isoleucine + 2-Oxoglutarate <=> (S)-3-Methyl-2-oxopentanoic acid + L-Glutamate (R02199, EC 2.6.1.42). Catalysed by branched-chain amino acid aminotransferase: ilvE.

[Modules complete in this genome]
- Propanoyl-CoA metabolism, propanoyl-CoA => succinyl-CoA (M00741)
